Organism: Geodermatophilus poikilotrophus. Proteins placed by automatic annotation (unreviewed entries).

Member: phosphatidylglycerol--prolipoprotein diacylglyceryl transferase (EC 2.5.1.145). Genes: lgt (SAMN04488546_1100, A0A1I0B465)
  L-cysteinyl-[prolipoprotein] + a 1,2-diacyl-sn-glycero-3-phospho-(1'-sn-glycerol) = an S-1,2-diacyl-sn-glyceryl-L-cysteinyl-[prolipoprotein] + sn-glycerol 1-phosphate + H(+) [RHEA:56712]

Pathway: lipoprotein biosynthesis (diacylglyceryl transfer) (protein modification) in Geodermatophilus poikilotrophus.
